# f10
Organism: Danio rerio

Receptors in cell-cell communication lists:
itgam.2: listed by ConnectomeDB2025; inferred from the human pair; PMID 2835359
itgb2: listed by ConnectomeDB2025; inferred from the human pair; PMID 2835359